A KEGG organism pathway
Organism: Candidatus Endoriftia persephonae (Prokaryotes > Bacteria > other Gammaproteobacteria > Endoriftia)
Projected from a reference pathway through KEGG orthologs, so not all of it need apply to this organism.
Only part of this genome's gene assignments is listed here.

[Reactions]
* Selenate => Adenylyl selenate. ATP + Selenate <=> Diphosphate + Adenylyl selenate (R04929, EC 2.7.7.4). Catalysed by sulfate adenylyltransferase: sat (L0Y14_06615).
* Selenohomocysteine => L-Selenomethionine. Selenohomocysteine + 5-Methyltetrahydropteroyltri-L-glutamate <=> L-Selenomethionine + Tetrahydropteroyltri-L-glutamate (R09365, EC 2.1.1.13). Catalysed by 5-methyltetrahydrofolate--homocysteine methyltransferase: metH (L0Y14_00750).
* L-Selenomethionine => Selenomethionyl-tRNA(Met). ATP + L-Selenomethionine + tRNA(Met) <=> AMP + Diphosphate + Selenomethionyl-tRNA(Met) (R04773, EC 6.1.1.10). Catalysed by methionyl-tRNA synthetase: metG (L0Y14_03165).
* Selenite => Hydrogen selenide. Hydrogen selenide + 3 NADP+ + 3 H2O <=> Selenite + 3 NADPH + 5 H+ (R03596, EC 1.8.1.9). Catalysed by thioredoxin reductase (NADPH): trxB (L0Y14_08155).
* Methylselenic acid => Methaneselenol. 2 NADPH + 2 H+ + Methylselenic acid <=> 2 NADP+ + 2 H2O + Methaneselenol (R09372, EC 1.8.1.9). Catalysed by thioredoxin reductase (NADPH): trxB.

The pathway described above: Selenocompound metabolism - Candidatus Endoriftia persephonae
KEGG pathway eps00450
Class: Metabolism > Metabolism of other amino acids
